Organism: Carpinus fangiana
Source: MapMan bin assignment (PLAZA 5.0)

Genes assigned to this bin (1):
- Cfa026182

MapMan bin: Protein translocation > nucleus > nucleocytoplasmic transport > nuclear pore complex (NPC) > linker subcomplex > scaffold nucleoporin (NUP93)
Identifier: 23.5.1.1.3.1
Parent bin: Protein translocation > nucleus > nucleocytoplasmic transport > nuclear pore complex (NPC) > linker subcomplex
